Fatty acid biosynthesis in Bacteroides coprosuis DSM 18011

Class: Lipid metabolism. Proteins placed by automatic annotation (unreviewed entries).

Member: beta-ketoacyl-[acyl-carrier-protein] synthase I (EC 2.3.1.41); beta-ketoacyl-[acyl-carrier-protein] synthase II (EC 2.3.1.179). Genes: Bcop_0383 (F3ZQU3)
  a fatty acyl-[ACP] + malonyl-[ACP] + H(+) = a 3-oxoacyl-[ACP] + holo-[ACP] + CO2 [RHEA:22836]
  (9Z)-hexadecenoyl-[ACP] + malonyl-[ACP] + H(+) = 3-oxo-(11Z)-octadecenoyl-[ACP] + holo-[ACP] + CO2 [RHEA:55040]
Other members. Genes: acpP (Bcop_0384, F3ZQU4)
